Urea cycle in Dyella jiangningensis

Class: Nitrogen metabolism. Proteins placed by automatic annotation (unreviewed entries).

Sub-pathway: L-ornithine and urea from L-arginine
Step 1 of 1: arginase (EC 3.5.3.1). Genes: CA260_17235 (A0A328P3C8)
  L-arginine + H2O = urea + L-ornithine [RHEA:20569]
